3,4-dihydroxybenzoate biosynthesis in Roseinatronobacter bogoriensis subsp. barguzinensis

Class: Aromatic compound metabolism. Proteins placed by automatic annotation (unreviewed entries).

Sub-pathway: 3,4-dihydroxybenzoate from 3-dehydroquinate
Step 2 of 2: 3-dehydroshikimate dehydratase (EC 4.2.1.118). Genes: BG454_02295 (A0A2K8KF87)
  3-dehydroshikimate = 3,4-dihydroxybenzoate + H2O [RHEA:24848]
